Oxidative Phosphorylation in Roseovarius tolerans DSM 11457
Subsystem of EMBL GEMs Roseovarius tolerans DSM 11457, a genome-scale metabolic model of Roseovarius tolerans DSM 11457. It holds 13 reactions and 20 genes.
The model file names no subsystems; reactions are grouped by the subsystem or pathway that their identifiers have in BiGG, VMH, KEGG or MetaCyc, so a group may be only a fragment of its pathway.

1. Cytochrome oxidase bd (ubiquinol-8: 2 protons) (periplasm)
   2 H+ [cytosol] + 0.5 O2 [cytosol] + Ubiquinol-8 [cytosol] → H2O [cytosol] + Ubiquinone-8 [cytosol] + 2 H+ [periplasm]
   Genes: WP_074787948.1 and WP_074787949.1

2. Dimethyl sulfoxide reductase (Demethylmenaquinol 8)
   2-Demethylmenaquinol 8 [cytosol] + Dimethyl sulfoxide [extracellular space] → 2-Demethylmenaquinone 8 [cytosol] + Dimethyl sulfide [extracellular space] + H2O [extracellular space]

3. Glycerol-3-phosphate dehydrogenase (ubiquinone-8)
   Glycerol 3-phosphate + Ubiquinone-8 → Dihydroxyacetone phosphate + Ubiquinol-8  (cytosol)
   Genes: WP_074787652.1

4. Glucose dehydrogenase (ubiquinone-8 as acceptor) (periplasm)
   Ubiquinone-8 [cytosol] + D-Glucose [periplasm] + H2O [periplasm] → Ubiquinol-8 [cytosol] + D-Gluconate [periplasm] + H+ [periplasm]
   Genes: WP_074784926.1 or WP_074787648.1

5. L-Lactate dehydrogenase (ubiquinone), EC 1.1.2.3
   L-Lactate + Ubiquinone-8 → Pyruvate + Ubiquinol-8  (cytosol)
   Genes: WP_074784608.1 or WP_074784953.1

6. L-Lactate dehydrogenase (menaquinone), EC 1.1.2.3
   L-Lactate + Menaquinone 8 → Menaquinol 8 + Pyruvate  (cytosol)
   Genes: WP_074784608.1 or WP_074784953.1

7. NADPH Quinone Reductase (Ubiquinone-8)
   H+ + Nicotinamide adenine dinucleotide phosphate - reduced + Ubiquinone-8 → Nicotinamide adenine dinucleotide phosphate + Ubiquinol-8  (cytosol)
   Genes: WP_050661452.1

8. NAD transhydrogenase, EC 1.6.1.3
   Nicotinamide adenine dinucleotide + Nicotinamide adenine dinucleotide phosphate - reduced → Nicotinamide adenine dinucleotide - reduced + Nicotinamide adenine dinucleotide phosphate  (cytosol)
   Genes: WP_050662375.1 or (WP_074786505.1 and WP_074786509.1)

9. QRr
   H+ + Nicotinamide adenine dinucleotide phosphate - reduced + Ubiquinone → Nicotinamide adenine dinucleotide phosphate + Ubiquinol  (cytosol)
   Genes: WP_074785548.1

10. NAD(P) transhydrogenase (periplasm), EC 1.6.1.1
   Nicotinamide adenine dinucleotide - reduced [cytosol] + Nicotinamide adenine dinucleotide phosphate [cytosol] + 2 H+ [periplasm] → 2 H+ [cytosol] + Nicotinamide adenine dinucleotide [cytosol] + Nicotinamide adenine dinucleotide phosphate - reduced [cytosol]
   Genes: WP_074786505.1 and WP_074786509.1

11. Thioredoxin reductase (NADPH), EC 1.8.1.9
   H+ + Nicotinamide adenine dinucleotide phosphate - reduced + Oxidized thioredoxin → Nicotinamide adenine dinucleotide phosphate + Reduced thioredoxin  (cytosol)
   Genes: WP_074785314.1 or WP_074785445.1 or WP_074786645.1 or (WP_050663646.1 and WP_074786645.1) or (WP_074785314.1 and WP_074786645.1)

12. CYO1a
   2 H+ [cytosol] + 2 Ferricytochrome c [cytosol] + Ubiquinol [cytosol] → 2 H+ [extracellular space] + 2 Ferrocytochrome c C42H53FeN8O6S2 [cytosol] + Ubiquinone [cytosol]

13. CYO1b
   0.5 O2 + 2 Ferrocytochrome c C42H53FeN8O6S2 → H2O + 2 Ferricytochrome c  (cytosol)
   Genes: WP_050664213.1 and WP_050664214.1 and WP_074786547.1 and WP_074787763.1